Organism: Denitrobaculum tricleocarpae. Proteins placed by automatic annotation (unreviewed entries).

Sub-pathway: S-adenosylmethioninamine from S-adenosyl-L-methionine
Step 1 of 1: adenosylmethionine decarboxylase (EC 4.1.1.50). Genes: speD (FKG95_02365, A0A545U3E5)
  S-adenosyl-L-methionine + H(+) = S-adenosyl 3-(methylsulfanyl)propylamine + CO2 [RHEA:15981]

Pathway: S-adenosylmethioninamine biosynthesis (amine and polyamine biosynthesis) in Denitrobaculum tricleocarpae.
